Pathway: Pyruvate metabolism - Cytobacillus solani
KEGG pathway csoa00620
Organism: Cytobacillus solani (Prokaryotes > Bacteria > Bacilli > Cytobacillus)
The steps and any description are KEGG's general ones. This genome's genes are matched to them by orthology.
Only part of this genome's gene assignments is listed here.
Class: Metabolism > Carbohydrate metabolism

Pyruvate oxidation, pyruvate => acetyl-CoA (module M00307, complete in this genome)
1) Pyruvate + Thiamin diphosphate => 2-(alpha-Hydroxyethyl)thiamine diphosphate. Pyruvate + Thiamin diphosphate <=> 2-(alpha-Hydroxyethyl)thiamine diphosphate + CO2 (R00014, EC 1.2.4.1). Catalysed by pyruvate dehydrogenase E1 component subunit alpha: pdhA (LIS82_10405); pyruvate dehydrogenase E1 component subunit beta: LIS82_10410.
2) 2-(alpha-Hydroxyethyl)thiamine diphosphate + Enzyme N6-(lipoyl)lysine <=> [Dihydrolipoyllysine-residue acetyltransferase] S-acetyldihydrolipoyllysine + Thiamin diphosphate (R03270, EC 1.2.4.1). Catalysed by pyruvate dehydrogenase E1 component subunit alpha: pdhA; pyruvate dehydrogenase E1 component subunit beta: LIS82_10410.
3) [Dihydrolipoyllysine-residue acetyltransferase] S-acetyldihydrolipoyllysine <=> Acetyl-CoA + Enzyme N6-(dihydrolipoyl)lysine. Acetyl-CoA + Enzyme N6-(dihydrolipoyl)lysine <=> CoA + [Dihydrolipoyllysine-residue acetyltransferase] S-acetyldihydrolipoyllysine (R02569, EC 2.3.1.12). Catalysed by pyruvate dehydrogenase E2 component (dihydrolipoyllysine-residue acetyltransferase): LIS82_10415, LIS82_12740.
* Alternative to steps 1-3: Pyruvate => Acetyl-CoA. Pyruvate + CoA + NAD+ <=> Acetyl-CoA + CO2 + NADH + H+ (R00209, EC 1.2.1.104). Catalysed by pyruvate dehydrogenase E1 component subunit alpha: pdhA; pyruvate dehydrogenase E1 component subunit beta: LIS82_10410; dihydrolipoyl dehydrogenase: lpdA (LIS82_10420), lpdA (LIS82_18925); pyruvate dehydrogenase E2 component (dihydrolipoyllysine-residue acetyltransferase): LIS82_10415, LIS82_12740. Alternatively: 2 Reduced ferredoxin + Acetyl-CoA + CO2 + 2 H+ <=> 2 Oxidized ferredoxin + Pyruvate + CoA (R01196, EC 1.2.7.1, 1.2.7.11). Catalysed by pyruvate ferredoxin oxidoreductase alpha subunit: LIS82_10125; pyruvate ferredoxin oxidoreductase gamma subunit: LIS82_10120; 2-oxoglutarate/2-oxoacid ferredoxin oxidoreductase subunit alpha: LIS82_11645; 2-oxoglutarate/2-oxoacid ferredoxin oxidoreductase subunit beta: LIS82_11650.
4) Enzyme N6-(dihydrolipoyl)lysine <=> Enzyme N6-(lipoyl)lysine. Enzyme N6-(dihydrolipoyl)lysine + NAD+ <=> Enzyme N6-(lipoyl)lysine + NADH + H+ (R07618, EC 1.8.1.4). Catalysed by dihydrolipoyl dehydrogenase: lpdA.

Phosphate acetyltransferase-acetate kinase pathway, acetyl-CoA => acetate (module M00579, complete in this genome)
1) Acetyl-CoA <=> Acetyl phosphate. Acetyl-CoA + Orthophosphate <=> CoA + Acetyl phosphate (R00230, EC 2.3.1.8). Catalysed by phosphate acetyltransferase: pta (LIS82_25515); putative phosphotransacetylase: LIS82_15890.
2) Acetyl phosphate <=> Acetate. ATP + Acetate <=> ADP + Acetyl phosphate (R00315, EC 2.7.2.1). Catalysed by acetate kinase: LIS82_20975.

Further reactions
* Oxaloacetate <=> (S)-Malate. (S)-Malate + NAD+ <=> Oxaloacetate + NADH + H+ (R00342, EC 1.1.1.37). Catalysed by malate dehydrogenase: mdh (LIS82_20840).
* Phosphoenolpyruvate => Pyruvate. ATP + Pyruvate <=> ADP + Phosphoenolpyruvate (R00200, EC 2.7.1.40). Catalysed by pyruvate kinase: pyk (LIS82_20865).
* Acetyl-CoA + Formate <=> Pyruvate. Acetyl-CoA + Formate <=> CoA + Pyruvate (R00212, EC 2.3.1.54). Catalysed by formate C-acetyltransferase: pflB (LIS82_14305).
* Acetate <=> Acetyl adenylate. ATP + Acetate <=> Diphosphate + Acetyl adenylate (R00316, EC 6.2.1.1). Catalysed by acetyl-CoA synthetase: LIS82_21030, acsA (LIS82_21110).
* Acetyl adenylate <=> Acetyl-CoA. Acetyl adenylate + CoA <=> AMP + Acetyl-CoA (R00236, EC 6.2.1.1). Catalysed by acetyl-CoA synthetase: LIS82_21030, acsA.
* Acetyl-CoA => Acetoacetyl-CoA. 2 Acetyl-CoA <=> CoA + Acetoacetyl-CoA (R00238, EC 2.3.1.9). Catalysed by acetyl-CoA C-acetyltransferase: LIS82_18650, LIS82_25435.
* Acetyl-CoA => (S)-Malate. (S)-Malate + CoA <=> Acetyl-CoA + H2O + Glyoxylate (R00472, EC 2.3.3.9). Catalysed by malate synthase: LIS82_16425.
* (S)-Malate <=> Pyruvate. (S)-Malate + NAD+ <=> Pyruvate + CO2 + NADH + H+ (R00214, EC 1.1.1.38). Catalysed by malate dehydrogenase (oxaloacetate-decarboxylating): LIS82_20890.
* Pyruvate => Oxaloacetate. ATP + Pyruvate + HCO3- <=> ADP + Orthophosphate + Oxaloacetate (R00344, EC 6.4.1.1). Catalysed by pyruvate carboxylase: pyc (LIS82_10545).
* Acetyl-CoA => Malonyl-CoA. ATP + Acetyl-CoA + HCO3- <=> ADP + Orthophosphate + Malonyl-CoA (R00742, EC 6.4.1.2). Catalysed by acetyl-CoA carboxylase, biotin carboxylase subunit: LIS82_10705, accC (LIS82_19025); acetyl-CoA carboxylase carboxyl transferase subunit alpha: accA (LIS82_20875); acetyl-CoA carboxylase carboxyl transferase subunit beta: accD (LIS82_20880); acetyl-CoA carboxylase biotin carboxyl carrier protein: LIS82_10710.
* Acetyl-CoA => alpha-Isopropylmalate. alpha-Isopropylmalate + CoA <=> Acetyl-CoA + 3-Methyl-2-oxobutanoic acid + H2O (R01213, EC 2.3.3.13). Catalysed by 2-isopropylmalate synthase: LIS82_20445.
* Oxaloacetate <=> Phosphoenolpyruvate. ATP + Oxaloacetate <=> ADP + Phosphoenolpyruvate + CO2 (R00341, EC 4.1.1.49). Catalysed by phosphoenolpyruvate carboxykinase (ATP): pckA (LIS82_21535).
* Phosphoenolpyruvate => Pyruvate. Nucleoside triphosphate + Pyruvate <=> NDP + Phosphoenolpyruvate (R02320, EC 2.7.1.40). Catalysed by pyruvate kinase: pyk.
* (S)-Malate <=> Fumarate. (S)-Malate <=> Fumarate + H2O (R01082, EC 4.2.1.2). Catalysed by fumarate hydratase, class I: LIS82_04740; fumarate hydratase, class II: fumC (LIS82_08340).
* (S)-Malate <=> Oxaloacetate. (S)-Malate + FAD <=> Oxaloacetate + FADH2 (R01257, EC 1.1.5.4). Catalysed by malate dehydrogenase (quinone): LIS82_26230.
* Acetaldehyde <=> Acetate. Acetaldehyde + NAD+ + H2O <=> Acetate + NADH + H+ (R00710, EC 1.2.1.3). Catalysed by aldehyde dehydrogenase (NAD+): LIS82_14245, LIS82_15535, LIS82_17360.
* Ethanol <=> Acetaldehyde. Ethanol + NAD+ <=> Acetaldehyde + NADH + H+ (R00754, EC 1.1.1.1). Catalysed by alcohol dehydrogenase: LIS82_06430; S-(hydroxymethyl)glutathione dehydrogenase / alcohol dehydrogenase: LIS82_14100.
* (R)-S-Lactoylglutathione => (R)-Lactate. (R)-S-Lactoylglutathione + H2O <=> Glutathione + (R)-Lactate (R01736, EC 3.1.2.6). Catalysed by hydroxyacylglutathione hydrolase: LIS82_19265.
* Methylglyoxal <=> (S)-Lactaldehyde. (S)-Lactaldehyde + NADP+ <=> Methylglyoxal + NADPH + H+ (R02260, EC 1.1.1.283). Catalysed by methylglyoxal/glyoxal reductase: LIS82_01905.

Modules complete in this genome
* Phosphate acetyltransferase-acetate kinase pathway, acetyl-CoA => acetate (M00579)
* Pyruvate oxidation, pyruvate => acetyl-CoA (M00307)
